Heme biosynthesis in Verminephrobacter eiseniae EF01-2

Genome GCF_000015565.1 (Betaproteobacteria); 11 of 14 orthologous groups present.

- GlnS, Glutamyl-tRNA synthetase (COG0008; EC 6.1.1.17): VEIS_RS16365 (WP_011811085.1, 477 aa), VEIS_RS20500 (WP_011811926.1, 628 aa), VEIS_RS22860 (WP_011812393.1, 292 aa)
- HemA, Glutamyl-tRNA reductase (COG0373; EC 1.2.1.70): VEIS_RS07570 (WP_011809319.1, 429 aa)
- HemL, Glutamate-1-semialdehyde aminotransferase (COG0001; EC 5.4.3.8): VEIS_RS14705 (WP_011810752.1, 437 aa), VEIS_RS19965 (WP_011811815.1, 234 aa)
- HemB, Delta-aminolevulinic acid dehydratase (porphobilinogen synthase) (COG0113; EC 4.2.1.24): VEIS_RS01925 (WP_041950423.1, 336 aa)
- HemC, Porphobilinogen deaminase (COG0181; EC 2.5.1.61): VEIS_RS05115 (WP_198137957.1, 348 aa)
- HemD, Uroporphyrinogen-III synthase (COG1587; EC 4.2.1.75): VEIS_RS05110 (WP_011808827.1, 282 aa)
- HemE, Uroporphyrinogen-III decarboxylase (COG0407; EC 4.1.1.37): VEIS_RS00055 (WP_011807822.1, 370 aa)
- HemF, Coproporphyrinogen III oxidase, oxygen-dependent (COG0408; EC 1.3.3.3): VEIS_RS20525 (WP_011811932.1, 323 aa)
- HemN, Coproporphyrinogen III oxidase, SAM-dependent (COG0635; EC 1.3.98.3): VEIS_RS05700 (WP_011808945.1, 460 aa), VEIS_RS20120 (WP_011811847.1, 416 aa)
- HemJ, Protoporphyrinogen oxidase HemJ (COG1981; EC 1.3.99.-): VEIS_RS01890 (WP_041949738.1, 142 aa)
- HemH, Protoheme ferro-lyase (ferrochelatase) (COG0276; EC 4.99.1.1): VEIS_RS07675 (WP_041949885.1, 371 aa)
Not found in this genome: FldA (COG0716), HemY (COG1232), CysG2 (COG1648)
